AGORA2 Parabacteroides distasonis ERR1022281: Tyrosine metabolism
Organism: Parabacteroides distasonis ERR1022281
6 reactions and 9 genes.
Reactions are grouped by the subsystem they have in other AGORA2 strains.

1. phenylacetate-CoA ligase (hydroxyphenylacetate), EC 6.2.1.-
   4-hydroxyphenylacetate + ATP + CoA <=> AMP + 4-Hydroxyphenylacetyl-CoA + Diphosphate  (cytoplasm)

2. indolepyruvate ferredoxin oxidoreductase (hydroxyphenylpyvurate), EC 1.2.7.8
   3-(4-hydroxyphenyl)pyruvate + CoA + Oxidized ferredoxin + H+ <=> CO2 + Reduced ferredoxin + 4-Hydroxyphenylacetyl-CoA  (cytoplasm)

3. prephenate dehydrogenase, EC 1.3.1.12
   NAD+ + Prephenate => 3-(4-hydroxyphenyl)pyruvate + CO2 + NADH  (cytoplasm)
   Genes: ERR1022281.contigs.RAST.CDS.894
   MetaNetX MNXR4402

4. 4-Hydroxyphenylpyruvate:Oxygen Oxidoreductase, EC 1.13.11.27
   3-(4-hydroxyphenyl)pyruvate + O2 => CO2 + homogentisate  (cytoplasm)
   Genes: ERR1022281.contigs.RAST.CDS.3273
   Rhea 16192; KEGG R02521; MetaNetX MNXR94843

5. Tyrosine Transaminase, EC 2.6.1.1, 2.6.1.5, 2.6.1.57, 2.6.1.9
   2-Oxoglutarate + L-tyrosine <=> 3-(4-hydroxyphenyl)pyruvate + L-glutamate  (cytoplasm)
   Genes: ERR1022281.contigs.RAST.CDS.2907 or ERR1022281.contigs.RAST.CDS.2941 or ERR1022281.contigs.RAST.CDS.3984 or ERR1022281.contigs.RAST.CDS.4216 or ERR1022281.contigs.RAST.CDS.752 or ERR1022281.contigs.RAST.CDS.892 or ERR1022281.contigs.RAST.CDS.892 or (unknown gene and ERR1022281.contigs.RAST.CDS.335)
   KEGG R00734; MetaNetX MNXR105000

6. PrephenateNADP+ oxidoreductase(decarboxylating), EC 1.3.1.13
   NADP+ + Prephenate => 3-(4-hydroxyphenyl)pyruvate + CO2 + NADPH  (cytoplasm)
   Genes: ERR1022281.contigs.RAST.CDS.894
   MetaNetX MNXR4403

Genes: ERR1022281.contigs.RAST.CDS.3273, ERR1022281.contigs.RAST.CDS.894, ERR1022281.contigs.RAST.CDS.2907, ERR1022281.contigs.RAST.CDS.2941, ERR1022281.contigs.RAST.CDS.3984, ERR1022281.contigs.RAST.CDS.4216, ERR1022281.contigs.RAST.CDS.752, ERR1022281.contigs.RAST.CDS.892, ERR1022281.contigs.RAST.CDS.335